AMP biosynthesis via de novo pathway in Marinobacter excellens LAMA 842

Class: Purine metabolism. Proteins placed by automatic annotation (unreviewed entries).

Sub-pathway: AMP from IMP
Step 1 of 2: adenylosuccinate synthase (EC 6.3.4.4). Genes: purA (J122_1175, A0A137SF23)
  IMP + L-aspartate + GTP = N(6)-(1,2-dicarboxyethyl)-AMP + GDP + phosphate + 2 H(+) [RHEA:15753]
Step 2 of 2: adenylosuccinate lyase (EC 4.3.2.2). Genes: J122_533 (A0A137SGX2)
  N(6)-(1,2-dicarboxyethyl)-AMP = fumarate + AMP [RHEA:16853]
  (2S)-2-[5-amino-1-(5-phospho-beta-D-ribosyl)imidazole-4-carboxamido]succinate = 5-amino-1-(5-phospho-beta-D-ribosyl)imidazole-4-carboxamide + fumarate [RHEA:23920]
